D-Amino acid metabolism - Spirosoma sp. KCTC 42546
KEGG pathway spik00470
Organism: Spirosoma sp. KCTC 42546 (Prokaryotes > Bacteria > Bacteroidota > Spirosoma)
Derived from the reference map by orthology, which does not show that the pathway is active here.
Only part of this genome's gene assignments is listed here.
Class: Metabolism > Metabolism of other amino acids

Hydroxyproline degradation, trans-4-hydroxy-L-proline => 2-oxoglutarate (module M00948, partly present):
1) Hydroxyproline <=> cis-4-Hydroxy-D-proline (R03296, EC 5.1.1.8). Catalysed by 4-hydroxyproline epimerase: EXU85_07460.
2) cis-4-Hydroxy-D-proline => 1-Pyrroline-4-hydroxy-2-carboxylate. cis-4-Hydroxy-D-proline + Acceptor <=> 1-Pyrroline-4-hydroxy-2-carboxylate + Reduced acceptor (R11428, EC 1.5.99.-). Catalysed by D-hydroxyproline dehydrogenase subunit beta: EXU85_08745.
3) 1-Pyrroline-4-hydroxy-2-carboxylate => 2,5-Dioxopentanoate. 1-Pyrroline-4-hydroxy-2-carboxylate + H2O <=> 2,5-Dioxopentanoate + Ammonia (R02280, EC 3.5.4.22). Catalysed by 1-pyrroline-4-hydroxy-2-carboxylate deaminase: EXU85_07455.
4) 2,5-Dioxopentanoate => 2-Oxoglutarate. 2,5-Dioxopentanoate + NADP+ + H2O <=> 2-Oxoglutarate + NADPH + H+ (R00264, EC 1.2.1.26). Catalysed by 2,5-dioxopentanoate dehydrogenase: EXU85_07470.

Further reactions:
L-Alanine <=> D-Alanine (R00401, EC 5.1.1.1). Catalysed by Alr-MurF fusion protein: EXU85_16280.
D-Alanine => D-Alanyl-D-alanine. ATP + 2 D-Alanine <=> ADP + Orthophosphate + D-Alanyl-D-alanine (R01150, EC 6.3.2.4). Catalysed by D-alanine-D-alanine ligase: EXU85_15320.
D-Glutamine => D-Glutamate. D-Glutamine + H2O <=> D-Glutamate + Ammonia (R01579, EC 3.5.1.2). Catalysed by phosphoribosylformylglycinamidine synthase subunit PurQ / glutaminase: purQ (EXU85_27285).
D-Glutamate => UDP-N-acetylmuramoyl-L-alanyl-D-glutamate. ATP + UDP-N-acetylmuramoyl-L-alanine + D-Glutamate <=> ADP + Orthophosphate + UDP-N-acetylmuramoyl-L-alanyl-D-glutamate (R02783, EC 6.3.2.9). Catalysed by UDP-N-acetylmuramoylalanine--D-glutamate ligase: murD (EXU85_31785).
N-Acetyl-D-glutamate <=> N-Acetyl-L-glutamate (R13097, EC 5.1.1.25). Catalysed by L-Ala-D/L-Glu epimerase / N-acetyl-D-glutamate racemase: EXU85_15585, EXU85_25745, EXU85_30560.
L-Glutamate <=> D-Glutamate (R00260, EC 5.1.1.3). Catalysed by glutamate racemase: murI (EXU85_14510).
D-Phenylalanine => Phenylpyruvate. D-Phenylalanine + H2O + Quinone <=> Phenylpyruvate + Ammonia + Hydroquinone (R01374, EC 1.4.5.1). Catalysed by D-amino-acid dehydrogenase: EXU85_07465.
LL-2,6-Diaminoheptanedioate <=> meso-2,6-Diaminoheptanedioate (R02735, EC 5.1.1.7). Catalysed by diaminopimelate epimerase: EXU85_12155.
meso-2,6-Diaminoheptanedioate => L-Lysine. meso-2,6-Diaminoheptanedioate <=> L-Lysine + CO2 (R00451, EC 4.1.1.20). Catalysed by diaminopimelate decarboxylase: lysA (EXU85_28515).
